Organism: Mangrovibacillus cuniculi. Proteins placed by automatic annotation (unreviewed entries).

Member: 6-carboxytetrahydropterin synthase (EC 4.1.2.50). Genes: queD (G8O30_08930, A0A7S8CBV7)
  7,8-dihydroneopterin 3'-triphosphate + H2O = 6-carboxy-5,6,7,8-tetrahydropterin + triphosphate + acetaldehyde + 2 H(+) [RHEA:27966]
Member: 7-carboxy-7-deazaguanine synthase (EC 4.3.99.3). Genes: queE (G8O30_08925, A0A7S8CC20)
  6-carboxy-5,6,7,8-tetrahydropterin + H(+) = 7-carboxy-7-carbaguanine + NH4(+) [RHEA:27974]
Member: 7-cyano-7-deazaguanine synthase (EC 6.3.4.20). Genes: queC (G8O30_08935, A0A7S8CC46)
  7-carboxy-7-carbaguanine + NH4(+) + 2 ATP = 7-cyano-7-carbaguanine + 2 AMP + 2 diphosphate + 2 H(+) [RHEA:27982]

Pathway: 7-cyano-7-deazaguanine biosynthesis (purine metabolism) in Mangrovibacillus cuniculi.
